Organism: Amblyomma americanum. Proteins placed by automatic annotation (unreviewed entries).

Sub-pathway: D-glyceraldehyde 3-phosphate and acetaldehyde from 2-deoxy-alpha-D-ribose 1-phosphate
Step 2 of 2: deoxyribose-phosphate aldolase (EC 4.1.2.4). Genes: A0A0C9SBK6
  2-deoxy-D-ribose 5-phosphate = D-glyceraldehyde 3-phosphate + acetaldehyde [RHEA:12821]

Pathway: 2-deoxy-D-ribose 1-phosphate degradation (carbohydrate degradation) in Amblyomma americanum.
